Organism: Oryza sativa ssp. indica
Source: MapMan bin assignment (PLAZA 5.0)

Subgroup 1 (1):
OsR498G0815078900.01

Subgroup 2 (6):
OsR498G0203840900.01, OsR498G0306468800.01, OsR498G0307053100.01, OsR498G0408228100.01, OsR498G0714830200.01, OsR498G1222005600.01

Subgroup 3 (2):
OsR498G0101575300.01 OsR498G0509767100.01

Subgroup 4 (17):
OsR498G0100524900.01, OsR498G0101978700.01, OsR498G0203272800.01, OsR498G0305113900.01, OsR498G0305772200.01, OsR498G0307407000.01, OsR498G0408731600.01, OsR498G0409327400.01, OsR498G0409453600.01, OsR498G0510790500.01, OsR498G0511202800.01, OsR498G0611861000.01, OsR498G0612746500.01, OsR498G0713369200.01, OsR498G1120704400.01, OsR498G1221837500.01, OsR498G1222106600.01

Subgroup 5 (2):
OsR498G0611592000.01, OsR498G0305245900.01

Subgroup 6 (2):
OsR498G0916689300.01, OsR498G0204751200.01

Subgroup 7 (2):
OsR498G0509611500.01, OsR498G0816604000.01

Subgroup 8 (1):
OsR498G0202802600.01

Subgroup 9 (11):
OsR498G0408986600.01, OsR498G0204858400.01, OsR498G0816573200.01, OsR498G1120340200.01, OsR498G0204413800.01, OsR498G0917475400.01, OsR498G0204416000.01, OsR498G0408605800.01, OsR498G0917834500.01, OsR498G1019030600.01, OsR498G0101111700.01

Subgroup 10 (2):
OsR498G0101498200.01, OsR498G0307130100.01

Subgroup 11 (3):
OsR498G0408372800.01, OsR498G0510986100.01, OsR498G0204984700.01

MapMan bin: Cytoskeleton organisation > microtubular network > Kinesin microtubule-based motor protein activities
Identifier: 20.1.3
Parent bin: Cytoskeleton organisation > microtubular network
Child terms with annotated genes: Cytoskeleton organisation > microtubular network > Kinesin microtubule-based motor protein activities > motor protein (Kinesin-1) (1); Cytoskeleton organisation > microtubular network > Kinesin microtubule-based motor protein activities > motor protein (Kinesin-12) (6); Cytoskeleton organisation > microtubular network > Kinesin microtubule-based motor protein activities > motor protein (Kinesin-13) (2); Cytoskeleton organisation > microtubular network > Kinesin microtubule-based motor protein activities > motor protein (Kinesin-14) (17); Cytoskeleton organisation > microtubular network > Kinesin microtubule-based motor protein activities > motor protein (Kinesin-U) (2); Cytoskeleton organisation > microtubular network > Kinesin microtubule-based motor protein activities > motor protein (Kinesin-4) (2); Cytoskeleton organisation > microtubular network > Kinesin microtubule-based motor protein activities > motor protein (Kinesin-5) (2); Cytoskeleton organisation > microtubular network > Kinesin microtubule-based motor protein activities > motor protein (Kinesin-6) (1); Cytoskeleton organisation > microtubular network > Kinesin microtubule-based motor protein activities > motor protein (Kinesin-7) (11); Cytoskeleton organisation > microtubular network > Kinesin microtubule-based motor protein activities > motor protein (Kinesin-8) (2); Cytoskeleton organisation > microtubular network > Kinesin microtubule-based motor protein activities > motor protein (Kinesin-10) (3)
